IMP biosynthesis via de novo pathway in Zeimonas arvi

Class: Purine metabolism. Proteins placed by automatic annotation (unreviewed entries).

Sub-pathway: IMP from 5-formamido-1-(5-phospho-D-ribosyl)imidazole-4-carboxamide
Step 1 of 1: IMP cyclohydrolase (EC 3.5.4.10); phosphoribosylaminoimidazolecarboxamide formyltransferase (EC 2.1.2.3). Genes: purH (FHP08_02125, A0A5C8P4E4)
  IMP + H2O = 5-formamido-1-(5-phospho-D-ribosyl)imidazole-4-carboxamide [RHEA:18445]
  (6R)-10-formyltetrahydrofolate + 5-amino-1-(5-phospho-beta-D-ribosyl)imidazole-4-carboxamide = 5-formamido-1-(5-phospho-D-ribosyl)imidazole-4-carboxamide + (6S)-5,6,7,8-tetrahydrofolate [RHEA:22192]

Sub-pathway: N(1)-(5-phospho-D-ribosyl)glycinamide from 5-phospho-alpha-D-ribose 1-diphosphate
Step 1 of 2: amidophosphoribosyltransferase (EC 2.4.2.14). Genes: purF (FHP08_17400, A0A5C8NL80)
  5-phospho-beta-D-ribosylamine + L-glutamate + diphosphate = 5-phospho-alpha-D-ribose 1-diphosphate + L-glutamine + H2O [RHEA:14905]
Step 2 of 2: phosphoribosylamine--glycine ligase (EC 6.3.4.13). Genes: purD (FHP08_02425, A0A5C8P4G0)
  5-phospho-beta-D-ribosylamine + glycine + ATP = N(1)-(5-phospho-beta-D-ribosyl)glycinamide + ADP + phosphate + H(+) [RHEA:17453]

Sub-pathway: N(2)-formyl-N(1)-(5-phospho-D-ribosyl)glycinamide from N(1)-(5-phospho-D-ribosyl)glycinamide (10-formyl THF route)
Step 1 of 1: phosphoribosylglycinamide formyltransferase 1 (EC 2.1.2.2). Genes: purN (FHP08_09130, A0A5C8NYP9)
  N(1)-(5-phospho-beta-D-ribosyl)glycinamide + (6R)-10-formyltetrahydrofolate = N(2)-formyl-N(1)-(5-phospho-beta-D-ribosyl)glycinamide + (6S)-5,6,7,8-tetrahydrofolate + H(+) [RHEA:15053]

Sub-pathway: N(2)-formyl-N(1)-(5-phospho-D-ribosyl)glycinamide from N(1)-(5-phospho-D-ribosyl)glycinamide (formate route)
Step 1 of 1: phosphoribosylglycinamide formyltransferase 2 (EC 6.3.1.21). Genes: purT (FHP08_05285, A0A5C8P1E4)
  N(1)-(5-phospho-beta-D-ribosyl)glycinamide + formate + ATP = N(2)-formyl-N(1)-(5-phospho-beta-D-ribosyl)glycinamide + ADP + phosphate + H(+) [RHEA:24829]

Sub-pathway: 5-amino-1-(5-phospho-D-ribosyl)imidazole from N(2)-formyl-N(1)-(5-phospho-D-ribosyl)glycinamide
Step 1 of 2: phosphoribosylformylglycinamidine synthase (EC 6.3.5.3). Genes: purL (FHP08_05250, A0A5C8P193)
  N(2)-formyl-N(1)-(5-phospho-beta-D-ribosyl)glycinamide + L-glutamine + ATP + H2O = 2-formamido-N(1)-(5-O-phospho-beta-D-ribosyl)acetamidine + L-glutamate + ADP + phosphate + H(+) [RHEA:17129]
Step 2 of 2: phosphoribosylformylglycinamidine cyclo-ligase (EC 6.3.3.1). Genes: purM (FHP08_03000, A0A5C8P6I9)
  2-formamido-N(1)-(5-O-phospho-beta-D-ribosyl)acetamidine + ATP = 5-amino-1-(5-phospho-beta-D-ribosyl)imidazole + ADP + phosphate + H(+) [RHEA:23032]

Sub-pathway: 5-amino-1-(5-phospho-D-ribosyl)imidazole-4-carboxylate from 5-amino-1-(5-phospho-D-ribosyl)imidazole (N5-CAIR route)
Step 1 of 2: 5-(carboxyamino)imidazole ribonucleotide synthase (EC 6.3.4.18). Genes: purK (FHP08_01730, A0A5C8P4I1)
  5-amino-1-(5-phospho-beta-D-ribosyl)imidazole + hydrogencarbonate + ATP = 5-carboxyamino-1-(5-phospho-D-ribosyl)imidazole + ADP + phosphate + 2 H(+) [RHEA:19317]
Step 2 of 2: 5-(carboxyamino)imidazole ribonucleotide mutase (EC 5.4.99.18). Genes: purE (FHP08_01735, A0A5C8P448)
  5-carboxyamino-1-(5-phospho-D-ribosyl)imidazole + H(+) = 5-amino-1-(5-phospho-D-ribosyl)imidazole-4-carboxylate [RHEA:13193]

Sub-pathway: 5-amino-1-(5-phospho-D-ribosyl)imidazole-4-carboxamide from 5-amino-1-(5-phospho-D-ribosyl)imidazole-4-carboxylate
Step 1 of 2: phosphoribosylaminoimidazolesuccinocarboxamide synthase (EC 6.3.2.6). Genes: purC (FHP08_01740, A0A5C8P483)
  5-amino-1-(5-phospho-D-ribosyl)imidazole-4-carboxylate + L-aspartate + ATP = (2S)-2-[5-amino-1-(5-phospho-beta-D-ribosyl)imidazole-4-carboxamido]succinate + ADP + phosphate + 2 H(+) [RHEA:22628]
Step 2 of 2: adenylosuccinate lyase (EC 4.3.2.2). Genes: purB (FHP08_03260, A0A5C8P5B0)
  (2S)-2-[5-amino-1-(5-phospho-beta-D-ribosyl)imidazole-4-carboxamido]succinate = 5-amino-1-(5-phospho-beta-D-ribosyl)imidazole-4-carboxamide + fumarate [RHEA:23920]
  N(6)-(1,2-dicarboxyethyl)-AMP = fumarate + AMP [RHEA:16853]

Sub-pathway: formate from 10-formyl-5,6,7,8-tetrahydrofolate
Step 1 of 1: formyltetrahydrofolate deformylase (EC 3.5.1.10). Genes: purU (FHP08_00700, A0A5C8P413)
  (6R)-10-formyltetrahydrofolate + H2O = (6S)-5,6,7,8-tetrahydrofolate + formate + H(+) [RHEA:19833]
